MapMan bin: Cellular respiration > oxidative phosphorylation > ATP synthase complex > membrane MF0 subcomplex > subunit 6kDa/ATP6
Species: Manihot esculenta
Database: MapMan bin assignment (MapMan store resource 540)
Identifier: 2.4.6.1.9
Parent bin: Cellular respiration > oxidative phosphorylation > ATP synthase complex > membrane MF0 subcomplex

Genes assigned to this bin (2):
- LOC110612952 (uncharacterized LOC110612952)
- manes.11g132700
